A KEGG organism pathway
Organism: Sulfurimonas aquatica (Prokaryotes > Bacteria > Campylobacterota > Sulfurimonas)
Genes are placed on KEGG's reference pathway by orthology. The organism may not use every step.

## Reaction sequence 1
1) UMP <=> UDP. ATP + UMP <=> ADP + UDP (R00158, EC 2.7.4.22). Catalysed by uridylate kinase: GJV85_09360.
2) UDP <=> UTP. ATP + UDP <=> ADP + UTP (R00156, EC 2.7.4.6). Catalysed by nucleoside-diphosphate kinase: GJV85_11265.
3) UTP => CTP. ATP + UTP + Ammonia <=> ADP + Orthophosphate + CTP (R00571, EC 6.3.4.2). Catalysed by CTP synthase: GJV85_13090. Alternatively: ATP + UTP + L-Glutamine + H2O <=> ADP + Orthophosphate + CTP + L-Glutamate (R00573, EC 6.3.4.2). Catalysed by CTP synthase: GJV85_13090.
4) CTP <=> CDP. ATP + CDP <=> ADP + CTP (R00570, EC 2.7.4.6). Catalysed by nucleoside-diphosphate kinase: GJV85_11265.

## Reaction sequence 2
1) ADP => dADP. dADP + Thioredoxin disulfide + H2O <=> Thioredoxin + ADP (R02017, EC 1.17.4.1). Catalysed by ribonucleoside-diphosphate reductase alpha chain: GJV85_13190; ribonucleoside-diphosphate reductase beta chain: GJV85_00110.
2) dADP => dATP. ATP + dADP <=> ADP + dATP (R01137, EC 2.7.4.6). Catalysed by nucleoside-diphosphate kinase: GJV85_11265.
3) New starting compound: GDP => dGDP. dGDP + Thioredoxin disulfide + H2O <=> GDP + Thioredoxin (R02019, EC 1.17.4.1). Catalysed by ribonucleoside-diphosphate reductase alpha chain: GJV85_13190; ribonucleoside-diphosphate reductase beta chain: GJV85_00110.
4) dGDP => dGTP. ATP + dGDP <=> ADP + dGTP (R01857, EC 2.7.4.6). Catalysed by nucleoside-diphosphate kinase: GJV85_11265.
5) New starting compound: CDP => dCDP. dCDP + Thioredoxin disulfide + H2O <=> Thioredoxin + CDP (R02024, EC 1.17.4.1). Catalysed by ribonucleoside-diphosphate reductase alpha chain: GJV85_13190; ribonucleoside-diphosphate reductase beta chain: GJV85_00110.
6) dCDP <=> dCTP. ATP + dCDP <=> ADP + dCTP (R02326, EC 2.7.4.6). Catalysed by nucleoside-diphosphate kinase: GJV85_11265.
7) New starting compound: UDP => dUDP. dUDP + Thioredoxin disulfide + H2O <=> Thioredoxin + UDP (R02018, EC 1.17.4.1). Catalysed by ribonucleoside-diphosphate reductase alpha chain: GJV85_13190; ribonucleoside-diphosphate reductase beta chain: GJV85_00110.
8) dUDP <=> dUTP. ATP + dUDP <=> ADP + dUTP (R02331, EC 2.7.4.6). Catalysed by nucleoside-diphosphate kinase: GJV85_11265.

## Reaction sequence 3
1) L-Glutamine => Carbamoyl phosphate. 2 ATP + L-Glutamine + HCO3- + H2O <=> 2 ADP + Orthophosphate + L-Glutamate + Carbamoyl phosphate (R00575, EC 6.3.5.5). Catalysed by carbamoyl-phosphate synthase large subunit: carB (GJV85_04790); carbamoyl-phosphate synthase small subunit: carA (GJV85_12065).
2) Carbamoyl phosphate => N-Carbamoyl-L-aspartate. Carbamoyl phosphate + L-Aspartate <=> Orthophosphate + N-Carbamoyl-L-aspartate (R01397, EC 2.1.3.2). Catalysed by aspartate carbamoyltransferase catalytic subunit: GJV85_10195.
3) N-Carbamoyl-L-aspartate <=> (S)-Dihydroorotate. (S)-Dihydroorotate + H2O <=> N-Carbamoyl-L-aspartate (R01993, EC 3.5.2.3). Catalysed by dihydroorotase: pyrC (GJV85_03400), GJV85_07650.
4) (S)-Dihydroorotate <=> Orotate. (S)-Dihydroorotate + Fumarate <=> Orotate + Succinate (R01867, EC 1.3.98.1). Catalysed by dihydroorotate dehydrogenase (fumarate): GJV85_11300. Alternatively: (S)-Dihydroorotate + Quinone <=> Orotate + Hydroquinone (R01868, EC 1.3.5.2). Catalysed by dihydroorotate dehydrogenase: GJV85_05735.
5) Orotate + 5-Phospho-alpha-D-ribose 1-diphosphate <=> Orotidine 5'-phosphate. Orotidine 5'-phosphate + Diphosphate <=> Orotate + 5-Phospho-alpha-D-ribose 1-diphosphate (R01870, EC 2.4.2.10). Catalysed by orotate phosphoribosyltransferase: GJV85_13070.
6) Orotidine 5'-phosphate => UMP. Orotidine 5'-phosphate <=> UMP + CO2 (R00965, EC 4.1.1.23). Catalysed by orotidine-5'-phosphate decarboxylase: pyrF (GJV85_04940).

## Reaction sequence 4 (genes listed for only part of it)
1) UDP => dUDP. Reaction R02018 (GJV85_13190, GJV85_00110), as in step 7 of reaction sequence 2.
2) dUDP <=> dUTP. Reaction R02331 (GJV85_11265), as in step 8 of reaction sequence 2.
3) dUTP => dUMP. Reaction R02100. No gene is listed for this step.
4) dUMP => dTMP. 5,10-Methylenetetrahydrofolate + dUMP + NADPH + H+ <=> Tetrahydrofolate + dTMP + NADP+ (R06613, EC 2.1.1.148). Catalysed by thymidylate synthase (FAD): GJV85_00135.
5) dTMP => dTDP. ATP + dTMP <=> ADP + dTDP (R02094, EC 2.7.4.9). Catalysed by dTMP kinase: GJV85_06775.
6) dTDP <=> dTTP. ATP + dTDP <=> ADP + dTTP (R02093, EC 2.7.4.6). Catalysed by nucleoside-diphosphate kinase: GJV85_11265.

## Further reactions
* UMP => Uridine. UMP + H2O <=> Uridine + Orthophosphate (R00963, EC 3.1.3.5). Catalysed by 5'-nucleotidase: GJV85_04235; 5'/3'-nucleotidase: surE (GJV85_03175).
* Uridine <=> Uracil. Uridine + Orthophosphate <=> Uracil + alpha-D-Ribose 1-phosphate (R01876, EC 2.4.2.2). Catalysed by purine/pyrimidine-nucleoside phosphorylase: GJV85_13230.
* dUMP => dUDP. ATP + dUMP <=> ADP + dUDP (R02098, EC 2.7.4.9). Catalysed by dTMP kinase: GJV85_06775.
* dUMP => Deoxyuridine. dUMP + H2O <=> Deoxyuridine + Orthophosphate (R02102, EC 3.1.3.5). Catalysed by 5'-nucleotidase: GJV85_04235; 5'/3'-nucleotidase: surE.
* dTMP => Thymidine. dTMP + H2O <=> Thymidine + Orthophosphate (R01569, EC 3.1.3.5). Catalysed by 5'-nucleotidase: GJV85_04235; 5'/3'-nucleotidase: surE.
* Thymidine <=> Thymine + 2-Deoxy-D-ribose 1-phosphate. Thymidine + Orthophosphate <=> Thymine + 2-Deoxy-D-ribose 1-phosphate (R01570, EC 2.4.2.2). Catalysed by purine/pyrimidine-nucleoside phosphorylase: GJV85_13230.
* dTTP => dTMP. dTTP + H2O <=> dTMP + Diphosphate (R11323, EC 3.6.1.-). Catalysed by nucleoside triphosphate pyrophosphatase: GJV85_11655.
* UTP => UMP. UTP + H2O <=> UMP + Diphosphate (R00662, EC 3.6.1.-). Catalysed by nucleoside triphosphate pyrophosphatase: GJV85_11655; UTP pyrophosphatase: GJV85_01045.
* CTP => CMP. CTP + H2O <=> CMP + Diphosphate (R00515, EC 3.6.1.-). Catalysed by nucleoside triphosphate pyrophosphatase: GJV85_11655.
* Cytosine <=> Cytidine. Cytidine + Orthophosphate <=> Cytosine + alpha-D-Ribose 1-phosphate (R02296, EC 2.4.2.2). Catalysed by purine/pyrimidine-nucleoside phosphorylase: GJV85_13230.
* CMP => Cytidine. CMP + H2O <=> Cytidine + Orthophosphate (R00511, EC 3.1.3.5). Catalysed by 5'-nucleotidase: GJV85_04235; 5'/3'-nucleotidase: surE.
* dCMP => dUMP. dCMP + H2O <=> dUMP + Ammonia (R01663, EC 3.5.4.12). Catalysed by dCMP deaminase: GJV85_00640.
* dCMP => Deoxycytidine. dCMP + H2O <=> Deoxycytidine + Orthophosphate (R01664, EC 3.1.3.5). Catalysed by 5'-nucleotidase: GJV85_04235; 5'/3'-nucleotidase: surE.
* 2'-Deoxy-5-hydroxymethylcytidine-5'-diphosphate => 2'-Deoxy-5-hydroxymethylcytidine-5'-triphosphate. 2'-Deoxy-5-hydroxymethylcytidine-5'-diphosphate + ATP <=> 2'-Deoxy-5-hydroxymethylcytidine-5'-triphosphate + ADP (R00139, EC 2.7.4.6). Catalysed by nucleoside-diphosphate kinase: GJV85_11265.
* 2',3'-Cyclic UMP => 3'-UMP. 2',3'-Cyclic UMP + H2O <=> 3'-UMP (R03538, EC 3.1.4.16). Catalysed by 2',3'-cyclic-nucleotide 2'-phosphodiesterase: GJV85_03065.
* 3'-UMP => Uridine. 3'-UMP + H2O <=> Uridine + Orthophosphate (R01877, EC 3.1.3.6). Catalysed by 5'/3'-nucleotidase: surE.
* 2',3'-Cyclic CMP => 3'-CMP. 2',3'-Cyclic CMP + H2O <=> 3'-CMP (R03929, EC 3.1.4.16). Catalysed by 2',3'-cyclic-nucleotide 2'-phosphodiesterase: GJV85_03065.
* 3'-CMP => Cytidine. 3'-CMP + H2O <=> Cytidine + Orthophosphate (R02370, EC 3.1.3.6). Catalysed by 5'/3'-nucleotidase: surE.

## Compounds on the reference map, across all species
UDP; DNA; RNA; CMP; CTP; L-Glutamine; UTP; Urea; beta-Alanine; UMP; Uracil; CDP; 5-Phospho-alpha-D-ribose 1-diphosphate; Carbamoyl phosphate; Thymine; Thymidine; 3-Oxopropanoate; dCMP; Orotate; Uridine; (S)-Dihydroorotate; dTDP; dTMP; dUMP; Cytosine; Malonate; 5,6-Dihydrouracil; N-Carbamoyl-L-aspartate; dCTP; dTTP; dUTP; Cytidine; Deoxyuridine; 2-Deoxy-D-ribose 1-phosphate; dCDP; Barbiturate; Deoxycytidine; 3',5'-Cyclic CMP; 3-Hydroxypropanoate; Orotidine 5'-phosphate; Pseudouridine 5'-phosphate; (R)-3-Amino-2-methylpropanoate; dUDP; 3'-UMP; Carbamate; Pseudouridine; Methylmalonate; 2',3'-Cyclic CMP; 2',3'-Cyclic UMP; 5-Methylcytosine; 3-Ureidopropionate; 5-Hydroxymethyldeoxycytidylate; 5-Methylbarbiturate; 3'-CMP; P1,P4-Bis(5'-uridyl) tetraphosphate; 2'-Deoxy-5-hydroxymethylcytidine-5'-diphosphate; 2'-Deoxy-5-hydroxymethylcytidine-5'-triphosphate; 3-Oxo-3-ureidopropanoate; (Z)-3-Ureidoacrylate peracid; (Z)-3-Peroxyaminoacrylate; Aminoacrylate; Ureidoacrylate; 3-Oxo-3-ureidoisobutyrate; (R)-5,6-Dihydrothymine; (R)-3-Ureidoisobutyrate; 3',5'-Cyclic UMP

The pathway described above: Pyrimidine metabolism - Sulfurimonas aquatica
KEGG pathway saqt00240
Class: Metabolism > Nucleotide metabolism

## Modules complete in this genome
* Pyrimidine ribonucleotide biosynthesis, UMP => UDP/UTP,CDP/CTP (M00052)
* Deoxyribonucleotide biosynthesis, ADP/GDP/CDP/UDP => dATP/dGTP/dCTP/dUTP (M00053)

## Related pathways
* Pentose phosphate pathway; Arginine biosynthesis; Alanine, aspartate and glutamate metabolism; Valine, leucine and isoleucine degradation; beta-Alanine metabolism
